Organism: Peptoniphilus indolicus ATCC 29427. Proteins placed by automatic annotation (unreviewed entries).

Sub-pathway: phosphatidylglycerol from CDP-diacylglycerol
Step 1 of 2: CDP-diacylglycerol--glycerol-3-phosphate 1-phosphatidyltransferase (EC 2.7.8.5). Genes: pgsA (HMPREF9129_1713, G4D5N3)
  a CDP-1,2-diacyl-sn-glycerol + sn-glycerol 3-phosphate = a 1,2-diacyl-sn-glycero-3-phospho-(1'-sn-glycero-3'-phosphate) + CMP + H(+) [RHEA:12593]

Pathway: phosphatidylglycerol biosynthesis (phospholipid metabolism) in Peptoniphilus indolicus ATCC 29427.
